L-histidine biosynthesis in Litchfieldia salsa

Class: Amino-acid biosynthesis. Proteins placed by automatic annotation (unreviewed entries).

Sub-pathway: L-histidine from 5-phospho-alpha-D-ribose 1-diphosphate
Step 1 of 9: ATP phosphoribosyltransferase (EC 2.4.2.17). Genes: hisG (SAMN05216565_11085, A0A1H0WCA9)
  1-(5-phospho-beta-D-ribosyl)-ATP + diphosphate = 5-phospho-alpha-D-ribose 1-diphosphate + ATP [RHEA:18473]
Step 3 of 9: phosphoribosyl-AMP cyclohydrolase (EC 3.5.4.19); phosphoribosyl-ATP diphosphatase (EC 3.6.1.31). Genes: hisI (SAMN05216565_11079, A0A1H0WCB3)
  1-(5-phospho-beta-D-ribosyl)-5'-AMP + H2O = 1-(5-phospho-beta-D-ribosyl)-5-[(5-phospho-beta-D-ribosylamino)methylideneamino]imidazole-4-carboxamide [RHEA:20049]
  1-(5-phospho-beta-D-ribosyl)-ATP + H2O = 1-(5-phospho-beta-D-ribosyl)-5'-AMP + diphosphate + H(+) [RHEA:22828]
Step 4 of 9: 1-(5-phosphoribosyl)-5-[(5-phosphoribosylamino)methylideneamino]imidazole-4-carboxamide isomerase (EC 5.3.1.16). Genes: hisA (SAMN05216565_11081, A0A1H0WBN5)
  1-(5-phospho-beta-D-ribosyl)-5-[(5-phospho-beta-D-ribosylamino)methylideneamino]imidazole-4-carboxamide = 5-[(5-phospho-1-deoxy-D-ribulos-1-ylimino)methylamino]-1-(5-phospho-beta-D-ribosyl)imidazole-4-carboxamide [RHEA:15469]
Step 5 of 9: imidazole glycerol-phosphate synthase (EC 4.3.2.10). Genes: hisF (SAMN05216565_11080, A0A1H0WC55)
  5-[(5-phospho-1-deoxy-D-ribulos-1-ylimino)methylamino]-1-(5-phospho-beta-D-ribosyl)imidazole-4-carboxamide + L-glutamine = D-erythro-1-(imidazol-4-yl)glycerol 3-phosphate + 5-amino-1-(5-phospho-beta-D-ribosyl)imidazole-4-carboxamide + L-glutamate + H(+) [RHEA:24793]
Step 5 of 9: imidazole glycerol-phosphate synthase (EC 4.3.2.10); glutaminase (EC 3.5.1.2). Genes: hisH (SAMN05216565_11082, A0A1H0WBS9)
  5-[(5-phospho-1-deoxy-D-ribulos-1-ylimino)methylamino]-1-(5-phospho-beta-D-ribosyl)imidazole-4-carboxamide + L-glutamine = D-erythro-1-(imidazol-4-yl)glycerol 3-phosphate + 5-amino-1-(5-phospho-beta-D-ribosyl)imidazole-4-carboxamide + L-glutamate + H(+) [RHEA:24793]
  L-glutamine + H2O = L-glutamate + NH4(+) [RHEA:15889]
Step 6 of 9: imidazoleglycerol-phosphate dehydratase (EC 4.2.1.19). Genes: hisB (SAMN05216565_11083, A0A1H0WBZ4)
  D-erythro-1-(imidazol-4-yl)glycerol 3-phosphate = 3-(imidazol-4-yl)-2-oxopropyl phosphate + H2O [RHEA:11040]
Step 7 of 9: histidinol-phosphate transaminase (EC 2.6.1.9). Genes: hisC (SAMN05216565_1111, A0A1H0WEY4)
  L-histidinol phosphate + 2-oxoglutarate = 3-(imidazol-4-yl)-2-oxopropyl phosphate + L-glutamate [RHEA:23744]
Step 8 of 9: histidinol-phosphatase (EC 3.1.3.15). Genes: SAMN05216565_101163 (A0A1H0P632), SAMN05216565_11150 (A0A1H0WH61), SAMN05216565_11566 (A0A1H0WTK7)
  L-histidinol phosphate + H2O = L-histidinol + phosphate [RHEA:14465]
Step 9 of 9: histidinol dehydrogenase (EC 1.1.1.23). Genes: hisD (SAMN05216565_11084, A0A1H0WC34)
  L-histidinol + 2 NAD(+) + H2O = L-histidine + 2 NADH + 3 H(+) [RHEA:20641]

Not placed at a step:
Other members. Genes: hisZ (SAMN05216565_11086, A0A1H0WCB9)
